Organism: Sulfitobacter delicatus. Proteins placed by automatic annotation (unreviewed entries).

Sub-pathway: FAD from FMN
Step 1 of 1: FAD synthase (EC 2.7.7.2); riboflavin kinase (EC 2.7.1.26). Genes: SAMN04489759_109168 (A0A1G7VSL1)
  FMN + ATP + H(+) = FAD + diphosphate [RHEA:17237]
  riboflavin + ATP = FMN + ADP + H(+) [RHEA:14357]

Pathway: FAD biosynthesis (cofactor biosynthesis) in Sulfitobacter delicatus.
